AGORA2 Facklamia languida CCUG 37842: Purine catabolism
Organism: Facklamia languida CCUG 37842
8 reactions and 7 genes.

1. 5aizc decarboxylase (5AIZCDC), EC 4.1.1.21
   5-amino-1-(5-phospho-D-ribosyl)imidazole-4-carboxylate + H+ → 5-amino-1-(5-phospho-D-ribosyl)imidazole + CO2  (cytosol)
   Genes: (unknown gene and HMPREF9708_RS02450) or HMPREF9708_RS02450
   MetaNetX MNXR81638

2. adenosine hydrolase (ADNUC), EC 3.2.2.8
   Adenosine + H2O → Adenine + D-ribose  (cytosol)
   Genes: HMPREF9708_RS05310 or HMPREF9708_RS01255
   MetaNetX MNXR68287

3. Purine-Nucleoside Phosphorylase (Deoxyadenosine) (PUNP2), EC 2.4.2.1
   2-deoxyadenosine + phosphate ⇌ 2-Deoxy-D-ribose 1-phosphate + Adenine  (cytosol)
   Genes: HMPREF9708_RS07135 or HMPREF9708_RS00055
   Rhea 27745; KEGG R02557; MetaNetX MNXR103344

4. Purine-Nucleoside Phosphorylase (Deoxyguanosine) (PUNP4), EC 2.4.2.1, 2.4.2.4
   Deoxyguanosine + phosphate ⇌ 2-Deoxy-D-ribose 1-phosphate + Guanine  (cytosol)
   Genes: HMPREF9708_RS00055 or HMPREF9708_RS07135
   Rhea 27741; KEGG R01969; MetaNetX MNXR103346

5. Purine-Nucleoside Phosphorylase (Deoxyinosine) (PUNP6), EC 2.4.2.1, 2.4.2.4
   Deoxyinosine + phosphate ⇌ 2-Deoxy-D-ribose 1-phosphate + Hypoxanthine  (cytosol)
   Genes: HMPREF9708_RS07135 or HMPREF9708_RS00055
   Rhea 27753; KEGG R02748; MetaNetX MNXR103348

6. Purine-Nucleoside Phosphorylase (Inosine) (PUNP5), EC 2.4.2.1, 2.4.2.15
   Inosine + phosphate ⇌ Hypoxanthine + alpha-D-Ribose 1-phosphate  (cytosol)
   Genes: HMPREF9708_RS07135 or HMPREF9708_RS00055
   Rhea 27649; KEGG R01863; MetaNetX MNXR103347

7. Purine-Nucleoside Phosphorylase (Guanosine) (PUNP3), EC 2.4.2.1, 2.4.2.15
   Guanosine + phosphate ⇌ Guanine + alpha-D-Ribose 1-phosphate  (cytosol)
   Genes: HMPREF9708_RS00055 or HMPREF9708_RS07135
   Rhea 13236; KEGG R02147; MetaNetX MNXR103345

8. Xanthine phosphoribosyltransferase, reversible (XPPTr), EC 2.4.2.22, 2.4.2.8
   Diphosphate + Xanthosine 5-phosphate ⇌ 5-Phospho-alpha-D-ribose 1-diphosphate + Xanthine  (cytosol)
   Genes: HMPREF9708_RS04205 or HMPREF9708_RS03935
   MetaNetX MNXR70076

Genes: HMPREF9708_RS02450, HMPREF9708_RS05310, HMPREF9708_RS01255, HMPREF9708_RS07135, HMPREF9708_RS00055, HMPREF9708_RS04205, HMPREF9708_RS03935